L-leucine biosynthesis in Vreelandella songnenensis

Class: Amino-acid biosynthesis. Proteins placed by automatic annotation (unreviewed entries).

Sub-pathway: L-leucine from 3-methyl-2-oxobutanoate
Step 1 of 4: 2-isopropylmalate synthase (EC 2.3.3.13). Genes: leuA (B0H98_101684, A0A2T0V922)
  3-methyl-2-oxobutanoate + acetyl-CoA + H2O = (2S)-2-isopropylmalate + CoA + H(+) [RHEA:21524]
Step 2 of 4: 3-isopropylmalate dehydratase (EC 4.2.1.33). Genes: B0H98_11414 (A0A2T0UQH7), leuC (B0H98_11413, A0A2T0UQP4), leuD (B0H98_10784, A0A2T0V180), leuC (B0H98_10785, A0A2T0V184)
  (2R,3S)-3-isopropylmalate = (2S)-2-isopropylmalate [RHEA:32287]
Step 3 of 4: 3-isopropylmalate dehydrogenase (EC 1.1.1.85). Genes: leuB (B0H98_10783, A0A2T0V1I8)
  (2R,3S)-3-isopropylmalate + NAD(+) = 4-methyl-2-oxopentanoate + CO2 + NADH [RHEA:32271]
Step 4 of 4: branched-chain-amino-acid transaminase (EC 2.6.1.42). Genes: B0H98_10941 (A0A2T0UYV1)
  L-isoleucine + 2-oxoglutarate = (S)-3-methyl-2-oxopentanoate + L-glutamate [RHEA:24801]
  L-valine + 2-oxoglutarate = 3-methyl-2-oxobutanoate + L-glutamate [RHEA:24813]
  L-leucine + 2-oxoglutarate = 4-methyl-2-oxopentanoate + L-glutamate [RHEA:18321]
